Oxidative phosphorylation in Nocardia amikacinitolerans

Class: Energy metabolism. Proteins placed by automatic annotation (unreviewed entries).

Member: cytochrome-c oxidase (EC 7.1.1.9). Genes: SAMN04244553_0755 (A0A285KWJ4), SAMN04244553_2040 (A0A285LAQ9), SAMN04244553_5320 (A0A285LTW3)
  4 Fe(II)-[cytochrome c] + O2 + 8 H(+)(in) = 4 Fe(III)-[cytochrome c] + 2 H2O + 4 H(+)(out) [RHEA:11436]
